Protein pupylation in Streptosporangium minutum

Class: Protein modification. Proteins placed by automatic annotation (unreviewed entries).

Other members. Genes: pafA (CA984_35735, A0A243R8N2)
